Organism: Amycolatopsis eburnea. Proteins placed by automatic annotation (unreviewed entries).

Member: apolipoprotein N-acyltransferase (EC 2.3.1.269). Genes: lnt (EIY87_46225, A0A427STZ8)
  N-terminal S-1,2-diacyl-sn-glyceryl-L-cysteinyl-[lipoprotein] + a glycerophospholipid = N-acyl-S-1,2-diacyl-sn-glyceryl-L-cysteinyl-[lipoprotein] + a 2-acyl-sn-glycero-3-phospholipid + H(+) [RHEA:48228]

Pathway: lipoprotein biosynthesis (N-acyl transfer) (protein modification) in Amycolatopsis eburnea.
